Purine metabolism - Agathobacter rectalis ATCC 33656
KEGG pathway ere00230
Organism: Agathobacter rectalis ATCC 33656 (Prokaryotes > Bacteria > Clostridia > Agathobacter)
The steps and any description are KEGG's general ones. This genome's genes are matched to them by orthology.
Class: Metabolism > Nucleotide metabolism

## De novo purine biosynthesis, PRPP + glutamine => IMP (module M00048, partly present)
(1) 5-Phospho-alpha-D-ribose 1-diphosphate + L-Glutamine => 5-Phosphoribosylamine. 5-Phosphoribosylamine + Diphosphate + L-Glutamate <=> L-Glutamine + 5-Phospho-alpha-D-ribose 1-diphosphate + H2O (R01072, EC 2.4.2.14). Catalysed by amidophosphoribosyltransferase: EUBREC_1527.
(2) 5-Phosphoribosylamine => 5'-Phosphoribosylglycinamide. ATP + 5-Phosphoribosylamine + Glycine <=> ADP + Orthophosphate + 5'-Phosphoribosylglycinamide (R04144, EC 6.3.4.13). Catalysed by phosphoribosylamine---glycine ligase: EUBREC_1127.
(3) 5'-Phosphoribosylglycinamide => 5'-Phosphoribosyl-N-formylglycinamide. 10-Formyltetrahydrofolate + 5'-Phosphoribosylglycinamide <=> Tetrahydrofolate + 5'-Phosphoribosyl-N-formylglycinamide (R04325, EC 2.1.2.2). Catalysed by phosphoribosylglycinamide formyltransferase 1: EUBREC_1126.
(4) 5'-Phosphoribosyl-N-formylglycinamide => 2-(Formamido)-N1-(5'-phosphoribosyl)acetamidine. ATP + 5'-Phosphoribosyl-N-formylglycinamide + L-Glutamine + H2O <=> ADP + Orthophosphate + 2-(Formamido)-N1-(5'-phosphoribosyl)acetamidine + L-Glutamate (R04463, EC 6.3.5.3). Catalysed by phosphoribosylformylglycinamidine synthase: EUBREC_1518.
(5) 2-(Formamido)-N1-(5'-phosphoribosyl)acetamidine => Aminoimidazole ribotide. ATP + 2-(Formamido)-N1-(5'-phosphoribosyl)acetamidine <=> ADP + Orthophosphate + Aminoimidazole ribotide (R04208, EC 6.3.3.1). Catalysed by phosphoribosylformylglycinamidine cyclo-ligase: EUBREC_1125.
(6) Aminoimidazole ribotide => 5-Carboxyamino-1-(5-phospho-D-ribosyl)imidazole. Reaction R07404. No gene is listed for this step.
(7) 5-Carboxyamino-1-(5-phospho-D-ribosyl)imidazole <=> 1-(5-Phospho-D-ribosyl)-5-amino-4-imidazolecarboxylate (R07405, EC 5.4.99.18). Catalysed by 5-(carboxyamino)imidazole ribonucleotide mutase: EUBREC_2465.
(8) 1-(5-Phospho-D-ribosyl)-5-amino-4-imidazolecarboxylate <=> 1-(5'-Phosphoribosyl)-5-amino-4-(N-succinocarboxamide)-imidazole. ATP + 1-(5-Phospho-D-ribosyl)-5-amino-4-imidazolecarboxylate + L-Aspartate <=> ADP + Orthophosphate + 1-(5'-Phosphoribosyl)-5-amino-4-(N-succinocarboxamide)-imidazole (R04591, EC 6.3.2.6). Catalysed by phosphoribosylaminoimidazole-succinocarboxamide synthase: EUBREC_1526.
(9) 1-(5'-Phosphoribosyl)-5-amino-4-(N-succinocarboxamide)-imidazole <=> 1-(5'-Phosphoribosyl)-5-amino-4-imidazolecarboxamide. 1-(5'-Phosphoribosyl)-5-amino-4-(N-succinocarboxamide)-imidazole <=> Fumarate + 1-(5'-Phosphoribosyl)-5-amino-4-imidazolecarboxamide (R04559, EC 4.3.2.2). Catalysed by adenylosuccinate lyase: EUBREC_1528.
(10) 1-(5'-Phosphoribosyl)-5-amino-4-imidazolecarboxamide => 1-(5'-Phosphoribosyl)-5-formamido-4-imidazolecarboxamide. 10-Formyltetrahydrofolate + 1-(5'-Phosphoribosyl)-5-amino-4-imidazolecarboxamide <=> Tetrahydrofolate + 1-(5'-Phosphoribosyl)-5-formamido-4-imidazolecarboxamide (R04560, EC 2.1.2.3). Catalysed by phosphoribosylaminoimidazolecarboxamide formyltransferase / IMP cyclohydrolase: EUBREC_1567.
(11) 1-(5'-Phosphoribosyl)-5-formamido-4-imidazolecarboxamide <=> IMP. IMP + H2O <=> 1-(5'-Phosphoribosyl)-5-formamido-4-imidazolecarboxamide (R01127, EC 3.5.4.10). Catalysed by phosphoribosylaminoimidazolecarboxamide formyltransferase / IMP cyclohydrolase: EUBREC_1567; IMP cyclohydrolase: EUBREC_1566.

## Guanine ribonucleotide biosynthesis, IMP => GDP,GTP (module M00050, partly present)
(1) IMP => Xanthosine 5'-phosphate. IMP + NAD+ + H2O <=> Xanthosine 5'-phosphate + NADH + H+ (R01130, EC 1.1.1.205). Catalysed by IMP dehydrogenase: EUBREC_2545.
(2) Xanthosine 5'-phosphate => GMP. ATP + Xanthosine 5'-phosphate + Ammonia <=> AMP + Diphosphate + GMP (R01230, EC 6.3.5.2). Catalysed by GMP synthase (glutamine-hydrolysing): EUBREC_0620. Alternatively: ATP + Xanthosine 5'-phosphate + L-Glutamine + H2O <=> AMP + Diphosphate + GMP + L-Glutamate (R01231, EC 6.3.5.2). Catalysed by GMP synthase (glutamine-hydrolysing): EUBREC_0620.
(3) GMP <=> GDP. ATP + GMP <=> ADP + GDP (R00332, EC 2.7.4.8). Catalysed by guanylate kinase: EUBREC_1673, EUBREC_1441, EUBREC_3276.
(4) GDP <=> GTP. Reaction R00330. No gene is listed for this step.

## Adenine ribonucleotide biosynthesis, IMP => ADP,ATP (module M00049, partly present)
(1) IMP => N6-(1,2-Dicarboxyethyl)-AMP. GTP + IMP + L-Aspartate <=> GDP + Orthophosphate + N6-(1,2-Dicarboxyethyl)-AMP (R01135, EC 6.3.4.4). Catalysed by adenylosuccinate synthase: EUBREC_2268, EUBREC_1087.
(2) N6-(1,2-Dicarboxyethyl)-AMP => AMP. N6-(1,2-Dicarboxyethyl)-AMP <=> Fumarate + AMP (R01083, EC 4.3.2.2). Catalysed by adenylosuccinate lyase: EUBREC_1528.
(3) AMP <=> ADP. ATP + AMP <=> 2 ADP (R00127, EC 2.7.4.3). Catalysed by adenylate kinase: EUBREC_0438.
(4) ADP <=> ATP. Reaction R00331. No gene is listed for this step.

## Further reactions
* Adenosine => Inosine. Adenosine + H2O <=> Inosine + Ammonia (R01560, EC 3.5.4.4). Catalysed by adenosine deaminase: EUBREC_0295; purine-nucleoside/S-methyl-5'-thioadenosine phosphorylase / adenosine deaminase: EUBREC_2291.
* Inosine <=> Hypoxanthine. Inosine + Orthophosphate <=> Hypoxanthine + alpha-D-Ribose 1-phosphate (R01863, EC 2.4.2.1). Catalysed by purine-nucleoside phosphorylase: EUBREC_0297; purine-nucleoside/S-methyl-5'-thioadenosine phosphorylase / adenosine deaminase: EUBREC_2291.
* Guanosine <=> Guanine. Guanosine + Orthophosphate <=> Guanine + alpha-D-Ribose 1-phosphate (R02147, EC 2.4.2.1). Catalysed by purine-nucleoside phosphorylase: EUBREC_0297; purine-nucleoside/S-methyl-5'-thioadenosine phosphorylase / adenosine deaminase: EUBREC_2291.
* D-Ribose 5-phosphate => 5-Phospho-alpha-D-ribose 1-diphosphate. ATP + D-Ribose 5-phosphate <=> AMP + 5-Phospho-alpha-D-ribose 1-diphosphate (R01049, EC 2.7.6.1). Catalysed by ribose-phosphate pyrophosphokinase: EUBREC_0447.
* 1-(5'-Phosphoribosyl)-5-amino-4-imidazolecarboxamide <=> 5-Amino-4-imidazolecarboxyamide. 1-(5'-Phosphoribosyl)-5-amino-4-imidazolecarboxamide + Diphosphate <=> 5-Amino-4-imidazolecarboxyamide + 5-Phospho-alpha-D-ribose 1-diphosphate (R04378, EC 2.4.2.7). Catalysed by adenine phosphoribosyltransferase: EUBREC_2433.
* Hypoxanthine => IMP. IMP + Diphosphate <=> Hypoxanthine + 5-Phospho-alpha-D-ribose 1-diphosphate (R01132, EC 2.4.2.8). Catalysed by hypoxanthine phosphoribosyltransferase: EUBREC_0534.
* Adenine <=> Deoxyadenosine. Deoxyadenosine + Orthophosphate <=> Adenine + 2-Deoxy-D-ribose 1-phosphate (R02557, EC 2.4.2.1). Catalysed by purine-nucleoside phosphorylase: EUBREC_0297.
* dAMP <=> dADP. ATP + dAMP <=> ADP + dADP (R01547, EC 2.7.4.3). Catalysed by adenylate kinase: EUBREC_0438.
* Deoxyadenosine => Deoxyinosine. Deoxyadenosine + H2O <=> Deoxyinosine + Ammonia (R02556, EC 3.5.4.4). Catalysed by adenosine deaminase: EUBREC_0295.
* Deoxyinosine <=> Hypoxanthine. Deoxyinosine + Orthophosphate <=> Hypoxanthine + 2-Deoxy-D-ribose 1-phosphate (R02748, EC 2.4.2.1). Catalysed by purine-nucleoside phosphorylase: EUBREC_0297.
* AMP <=> Adenine. AMP + Diphosphate <=> Adenine + 5-Phospho-alpha-D-ribose 1-diphosphate (R00190, EC 2.4.2.7). Catalysed by adenine phosphoribosyltransferase: EUBREC_2433.
* Adenosine <=> Adenine. Adenosine + Orthophosphate <=> Adenine + alpha-D-Ribose 1-phosphate (R01561, EC 2.4.2.1). Catalysed by purine-nucleoside phosphorylase: EUBREC_0297; purine-nucleoside/S-methyl-5'-thioadenosine phosphorylase / adenosine deaminase: EUBREC_2291.
* Xanthine => Xanthosine 5'-phosphate. Xanthosine 5'-phosphate + Diphosphate <=> Xanthine + 5-Phospho-alpha-D-ribose 1-diphosphate (R02142, EC 2.4.2.22, 2.4.2.8). Catalysed by hypoxanthine phosphoribosyltransferase: EUBREC_0534; xanthine phosphoribosyltransferase: EUBREC_1763.
* Xanthosine <=> Xanthine. Xanthosine + Orthophosphate <=> Xanthine + alpha-D-Ribose 1-phosphate (R02297, EC 2.4.2.1). Catalysed by purine-nucleoside phosphorylase: EUBREC_0297.
* Carbamoyl phosphate => HCO3- + Ammonia. ATP + Ammonia + HCO3- <=> ADP + Carbamoyl phosphate + H2O (R00150, EC 2.7.2.2). Catalysed by carbamate kinase: EUBREC_2604.
* ATP => 3',5'-Cyclic AMP. ATP <=> 3',5'-Cyclic AMP + Diphosphate (R00089, EC 4.6.1.1). Catalysed by adenylate cyclase: EUBREC_0985.
* ATP => dATP. ATP + Formate <=> dATP + CO2 + H2O (R11634, EC 1.1.98.6). Catalysed by ribonucleoside-triphosphate reductase (formate): EUBREC_2400.
* Guanine => GMP. GMP + Diphosphate <=> Guanine + 5-Phospho-alpha-D-ribose 1-diphosphate (R01229, EC 2.4.2.22, 2.4.2.8). Catalysed by hypoxanthine phosphoribosyltransferase: EUBREC_0534; xanthine phosphoribosyltransferase: EUBREC_1763.
* dGTP => dGMP. dGTP + H2O <=> dGMP + Diphosphate (R01855, EC 3.6.1.-). Catalysed by XTP/dITP diphosphohydrolase: EUBREC_0912.
* dGMP <=> dGDP. ATP + dGMP <=> ADP + dGDP (R02090, EC 2.7.4.8). Catalysed by guanylate kinase: EUBREC_1673, EUBREC_1441, EUBREC_3276.
* N6-Succino-2-amino-2'-deoxyadenylate => dZMP. N6-Succino-2-amino-2'-deoxyadenylate <=> dZMP + Fumarate (R12851, EC 4.3.2.2). Catalysed by adenylosuccinate lyase: EUBREC_1528.
* dZMP => dZDP. dZMP + ATP <=> dZDP + ADP (R12852, EC 2.7.4.8). Catalysed by guanylate kinase: EUBREC_1673, EUBREC_1441, EUBREC_3276.
* Deoxyguanosine <=> Guanine. Deoxyguanosine + Orthophosphate <=> Guanine + 2-Deoxy-D-ribose 1-phosphate (R01969, EC 2.4.2.1). Catalysed by purine-nucleoside phosphorylase: EUBREC_0297.
* dGTP => Deoxyguanosine. dGTP + H2O <=> Deoxyguanosine + Triphosphate (R01856, EC 3.1.5.1). Catalysed by dGTPase: EUBREC_2360.
* GTP => Guanosine 3'-diphosphate 5'-triphosphate. ATP + GTP <=> AMP + Guanosine 3'-diphosphate 5'-triphosphate (R00429, EC 2.7.6.5). Catalysed by GTP diphosphokinase / guanosine-3',5'-bis(diphosphate) 3'-diphosphatase: EUBREC_2931; GTP pyrophosphokinase: EUBREC_1062, EUBREC_2563.
* Guanosine 3',5'-bis(diphosphate) <=> GDP. Guanosine 3',5'-bis(diphosphate) + H2O <=> GDP + Diphosphate (R00336, EC 3.1.7.2). Catalysed by GTP diphosphokinase / guanosine-3',5'-bis(diphosphate) 3'-diphosphatase: EUBREC_2931.
* GTP => 3',5'-Cyclic GMP. GTP <=> 3',5'-Cyclic GMP + Diphosphate (R00434, EC 4.6.1.1). Catalysed by adenylate cyclase: EUBREC_0985.
* GTP => dGTP. GTP + Formate <=> dGTP + CO2 + H2O (R11633, EC 1.1.98.6). Catalysed by ribonucleoside-triphosphate reductase (formate): EUBREC_2400.
* ITP => IMP. ITP + H2O <=> IMP + Diphosphate (R00720, EC 3.6.1.66). Catalysed by XTP/dITP diphosphohydrolase: EUBREC_0912.
* ADP-ribose => D-Ribose 5-phosphate. ADP-ribose + H2O <=> AMP + D-Ribose 5-phosphate (R01054, EC 3.6.1.13, 3.6.1.-). Catalysed by ADP-ribose diphosphatase: EUBREC_2224, EUBREC_2671.
* alpha-D-Ribose 1-phosphate <=> D-Ribose 5-phosphate (R01057, EC 5.4.2.2, 5.4.2.7). Catalysed by phosphoglucomutase: EUBREC_2615; phosphopentomutase: EUBREC_0296.
* XTP => Xanthosine 5'-phosphate. XTP + H2O <=> Xanthosine 5'-phosphate + Diphosphate (R02720, EC 3.6.1.66). Catalysed by XTP/dITP diphosphohydrolase: EUBREC_0912.
* dITP => 2'-Deoxyinosine 5'-phosphate. dITP + H2O <=> 2'-Deoxyinosine 5'-phosphate + Diphosphate (R03531, EC 3.6.1.66). Catalysed by XTP/dITP diphosphohydrolase: EUBREC_0912.
* Sulfate => Adenylyl sulfate. ATP + Sulfate <=> Diphosphate + Adenylyl sulfate (R00529, EC 2.7.7.4). Catalysed by sulfate adenylyltransferase subunit 1: EUBREC_2469; sulfate adenylyltransferase subunit 2: EUBREC_2470.

## Modules complete in this genome
* PRPP biosynthesis, ribose-5P => PRPP (M00005)
